chlorophyll a degradation II

Organism: Brachypodium distachyon
Source: BrachypodiumCyc table of 20230103 (computationally predicted pathway/genome database)

Reaction steps:
1. chlorophyll a + 3 H+ => pheophytin a + Mg2+ (EC 4.99.1.10; RXN-8378)
   no enzyme is linked to this step in the database
2. pheophytin a + H2O => pheophorbide a + phytol + 2 H+ (EC 3.1.1.14; RXN-8357)
   enzyme: pheophytinase a, encoded by Bradi1g23675, Bradi1g35780, Bradi2g25130, Bradi3g52760, Bradi4g36220
3. pheophorbide a + dioxygen + 2 reduced ferredoxin [iron-sulfur] cluster + 2 H+ => epoxypheophorbide a + H2O + 2 oxidized ferredoxin [iron-sulfur] cluster (RXN-17252)
   enzyme: enzyme, encoded by Bradi1g04810, Bradi1g75270, Bradi3g53860
4. epoxypheophorbide a + H2O => red chlorophyll catabolite (RXN-17253; spontaneous)
5. red chlorophyll catabolite + 2 reduced ferredoxin [iron-sulfur] cluster + 2 H+ => primary fluorescent chlorophyll catabolite + 2 oxidized ferredoxin [iron-sulfur] cluster (EC 1.3.7.12; RXN-7741)
   enzyme: red chlorophyll catabolite reductase, encoded by Bradi2g51586, Bradi2g51592

Genes (10): Bradi1g23675, Bradi1g35780, Bradi2g25130, Bradi3g52760, Bradi4g36220, Bradi1g04810, Bradi1g75270, Bradi3g53860, Bradi2g51586, Bradi2g51592

Identifier: PWY-6927
Pathway class: Chlorophyll a Degradation
Linked pathways: chlorophyll a -> chlorophyll cycle
Evidence in the reference record: computational

Summary (from the reference record of this pathway):
General Background Chlorophyll degradation, corresponding to the loss of green color, is an integral part of leaf senescence and fruit ripening [PMID 16113212, 15012204, 10767575, 12675736]. Chlorophyll degradation may follow one of two routes, likely depending on the physiogical context in which it occurs. This pathway, chlorophyll a degradation II, begins in the chloroplast and may be the primary route for chlorophyll degradation in senescing leaves in Arabidopsis thaliana col and other species, such as broccoli (Brassica oleracea) [PMID 19304936, 20727617]. Meanwhile, the chlorophyll a degradation I pathway may be cytosolic and may operate during fruit senescence and in response to pathogens and wounding [PMID 15598807, 18633118]. Both of these pathways appear to lead to the production of a colourless, blue-fluorescing intermediate (primary fluorescent chlorophyll catabolite or pFCC) via the formation of a red chlorophyll catabolite (RCC). Following export of pFCC from the chloroplast, the final steps of chlorophyll catabolism are species-specific and involve a diversity of modifications of pFCC before the catabolites are finally stored in the vacuole in the form of a nonfluorescent chlorophyll catabolite, or NCCs [PMID 15012204, 16448336]. NCCs share a common tetrapyrrolic skeleton with an oxygenolytically opened porphyrin macrocycle, with peripheral, species-specific modification at several side chains within different NCCs. The final conversion of modified FCCs to NCCs is a non-enzymatic reaction catalyzed by the acidic vacuolar pH. About This Pathway In this route of chlorophyll degradation, the magnesium is removed from chlorophyll a prior to the dephytylation step. The first enzyme in this pathway has not been discovered to date, but the pheophyinase (PPH) enzyme catalyzing the second reaction in Arabidopsis thaliana col has been identified and characterized [PMID 19304936]. Evidence for this alternative route was collected after it was observed that the two chlorophyllases that catalyze the first step of the chlorophyll a degradation I variant pathway are not required for chlorophyll breakdown during leaf senescence in Arabidopsis thaliana col [PMID 17996203]. It was also noted that PPH transcript levels are upregulated in senescing Arabidopsis leaves [PMID 19304936]. The next two steps, which are shared by both variant pathways, are decisive in the loss of green colour. The ring-opening of, and production of the first identifiable colourless product pFCC from pheophorbide a requires two proteins from gerontoplasts membranes and stroma. Opening of the ring through oxygenolysis of pheophorbide a is catalyzed by the membrane-localized, nonheme iron-containing monooxygenase, pheophorbide a oxygenase (PaO) which yields red bilin RCC. This compound is channeled to RCCR which further reduces it to form pFCC. Both enzymes use reduced ferredoxin as immediate electron donor [PMID 15012204].
